Organism: Mus musculus

Inferred computationally, by protein orthology, from the curated human pathway; names of forms and residue numbers follow that pathway's proteins.

Steps, following the curated links (steps without a link are placed after those that make their inputs):

Reaction 1: HMOX1 dimer, HMOX2 cleave heme
3 NADPH + 3 O2 + ferroheme => Fe2+ + 3 H2O + CO + 3 NADP+ + BV
Takes place in: cytosol
Catalyst: HMOX1 dimer, HMOX2 [endoplasmic reticulum membrane], heme oxygenase (decyclizing) activity (EC 1.14.14.18)
Where:
  ferroheme = ferroheme b(2-)
  CO = carbon monoxide
  BV = biliverdin(2-)
  HMOX1 dimer, HMOX2 = any of HMOX1 dimer, HMOX2
  HMOX1 dimer = complex of 2 HMOX1
References, PMID: 19556236, 9380736
Follows, from another pathway: heme b(in) = heme b(out)
Next: step 2

Reaction 2: BLVRA:Zn2+, BLVRB reduce BV to BIL
NADPH + BV => BIL + NADP+
Takes place in: cytosol
Catalyst: BLVRA:Zn2+,BLVRB, biliverdin reductase [NAD(P)H] activity (EC 1.3.1.24)
Where:
  BIL = bilirubin(2-)
  BLVRA:Zn2+,BLVRB = any of BLVRB, BLVRA:Zn2+
  BLVRA:Zn2+ = complex of Zn2+, BLVRA
References, PMID: 22823425, 10620517, 25726384
Next: step 3

Reaction 3: ABCC1 transports BIL from cytosol to extracellular region (blood)
BIL [cytosol] => BIL [extracellular region]
Catalyst: ABCC1 [plasma membrane], ABC-type transporter activity
References, PMID: 15245331, 11023036
Next: step 4

Reaction 4: BIL binds ALB
ALB + BIL => BIL:ALB
Takes place in: extracellular region
Catalyst: ALB, molecular carrier activity
Where:
  BIL:ALB = complex of ALB, BIL
References, PMID: 11397817, 1157293
Next: step 5
Leads on, in another pathway, to: BIL:ALB scavenges O2.-

Reaction 5: BIL:ALB dissociates
BIL:ALB => ALB + BIL
Takes place in: extracellular region
References, PMID: 11134001
Next: step 6, step 7, step 8

Reaction 6: SLCO1B1 transports BIL from extracellular region (blood) to cytosol (hepatocyte)
BIL [extracellular region] => BIL [cytosol]
Catalyst: Slco1b2(1-691) [plasma membrane], secondary active transmembrane transporter activity
References, PMID: 10644574, 11134001
Next: step 9

Reaction 7: SLCO2B1-3 transports BIL from extracellular region (blood) to cytosol (hepatocyte)
BIL [extracellular region] => BIL [cytosol]
Catalyst: Slco2b1(23-709) [plasma membrane], secondary active transmembrane transporter activity
References, PMID: 23531488, 11159893
Next: step 9

Reaction 8: SLCO1B3 transports BIL from extracellular region (blood) to cytosol (hepatocyte)
BIL [extracellular region] => BIL [cytosol]
Catalyst: Slco1b2(1-702) [plasma membrane], secondary active transmembrane transporter activity
References, PMID: 22232210
Next: step 9

Reaction 9: BIL binds GSTA1, FABP1
GSTA1, FABP1 + BIL => BIL:GSTA1, FABP1
Takes place in: cytosol
Catalyst: GSTA1, FABP1, molecular carrier activity
Where:
  GSTA1, FABP1 = any of FABP1, GSTA1 (Gsta3)
  BIL:GSTA1, FABP1 = complex of GSTA1, FABP1, BIL
References, PMID: 7372607, 4980931, 23024981
Next: step 10

Reaction 10: BIL dissociates from GSTA1, FABP1
BIL:GSTA1, FABP1 => GSTA1, FABP1 + BIL
Takes place in: cytosol
References, PMID: 7372607, 4980931

Reaction 11: UGT1A4 transfers GlcA from UDP-GlcA to BIL to form BMG
BIL + UDP-GlcA => UDP + BMG
Takes place in: endoplasmic reticulum lumen
Catalyst: Homologues of UGT1A4 [endoplasmic reticulum membrane], glucuronosyltransferase activity (EC 2.4.1.17)
Where:
  UDP-GlcA = UDP-alpha-D-glucuronate(3-)
  BMG = mono(glucosyluronic acid)bilirubin
  Homologues of UGT1A4 = any of Ugt1a5, Ugt1a2
References, PMID: 6796486, 3082969, 8027054, 4639028, 6654901, 1339448
Follows, from another pathway: SLC35D1 hexamer transports UDP-GlcA, UDP-GlcNAc from cytosol to endoplasmic reticulum lumen
Next: step 14, step 13

Reaction 12: UGT1A1 transfers GlcA from UDP-GlcA to BIL to form BMG
BIL + UDP-GlcA => UDP + BMG
Takes place in: endoplasmic reticulum lumen
Catalyst: UGT1A1 [endoplasmic reticulum membrane], glucuronosyltransferase activity (EC 2.4.1.17)
References, PMID: 8027054, 1339448
Follows, from another pathway: SLC35D1 hexamer transports UDP-GlcA, UDP-GlcNAc from cytosol to endoplasmic reticulum lumen
Next: step 14, step 13

Reaction 13: UGT1A1 tetramer transfers GlcA from UDP-GlcA to BMG to form BDG
UDP-GlcA + BMG => BDG + UDP
Takes place in: endoplasmic reticulum lumen
Catalyst: UGT1A1 tetramer [endoplasmic reticulum membrane], glucuronosyltransferase activity (EC 2.4.1.17)
Where:
  BDG = bis(beta-glucosyluronate)bilirubin
  UGT1A1 tetramer = complex of 4 UGT1A1
References, PMID: 6796486, 3082969, 4639028, 6654901
Follows, from another pathway: SLC35D1 hexamer transports UDP-GlcA, UDP-GlcNAc from cytosol to endoplasmic reticulum lumen

Reaction 14: UGT1A4 transfers GlcA from UDP-GlcA to BMG to form BDG
UDP-GlcA + BMG => BDG + UDP
Takes place in: endoplasmic reticulum lumen
Catalyst: Homologues of UGT1A4 [endoplasmic reticulum membrane], glucuronosyltransferase activity (EC 2.4.1.17)
References, PMID: 1339448
Follows, from another pathway: SLC35D1 hexamer transports UDP-GlcA, UDP-GlcNAc from cytosol to endoplasmic reticulum lumen

Reaction 15: ABCG2 tetramer transports BMG,BDG from cytosol to extracellular region
BMG,BDG [cytosol] + H2O [cytosol] + ATP [cytosol] => ADP [cytosol] + BMG,BDG [extracellular region] + Pi [cytosol]
Catalyst: ABCG2 tetramer [plasma membrane], bilirubin transmembrane transporter activity
Where:
  BMG,BDG = any of BMG, BDG
  ABCG2 tetramer = complex of 4 HC-ABCG2 (Abcg2)
  HC-ABCG2 (Abcg2): with L-cystine (cross-link) at 603
References, PMID: 15001581

Reaction 16: ABCC2 transports BMG,BDG from cytosol to extracellular region
BMG,BDG [cytosol] + H2O [cytosol] + ATP [cytosol] => ADP [cytosol] + BMG,BDG [extracellular region] + Pi [cytosol]
Catalyst: ABCC2 [plasma membrane], bilirubin transmembrane transporter activity
References, PMID: 10421658

Members (15): Abcc1, Abcc2, Abcg2, Alb, Blvra, Blvrb, Fabp1, Gsta3, Hmox1, Hmox2, Slco1b2, Slco2b1, Ugt1a1, Ugt1a2, Ugt1a5

Name of the pathway: Heme degradation
Reactome R-MMU-189483; GO: heme catabolic process (GO:0042167)

Parent pathway: Porphyrin metabolism

References, PMID: 12909459